Pathway: Taurine and hypotaurine metabolism - Bacillus tropicus
KEGG pathway btro00430
Organism: Bacillus tropicus (Prokaryotes > Bacteria > Bacilli > Bacillus)
Projected from a reference pathway through KEGG orthologs, so not all of it need apply to this organism.
Only part of this genome's gene assignments is listed here.
Class: Metabolism > Metabolism of other amino acids

Phosphate acetyltransferase-acetate kinase pathway, acetyl-CoA => acetate (module M00579, complete in this genome)
(1) Acetyl-CoA <=> Acetyl phosphate. Acetyl-CoA + Orthophosphate <=> CoA + Acetyl phosphate (R00230, EC 2.3.1.8). Catalysed by phosphate acetyltransferase: pta (FJR70_21080).
(2) Acetyl phosphate <=> Acetate. ATP + Acetate <=> ADP + Acetyl phosphate (R00315, EC 2.7.2.1). Catalysed by acetate kinase: ackA (FJR70_16955).

Further reactions
  L-Cysteine => 3-Sulfino-L-alanine. L-Cysteine + Oxygen <=> 3-Sulfino-L-alanine (R00893, EC 1.13.11.20). Catalysed by cysteine dioxygenase: FJR70_06325.
  L-Glutamate => 2-Oxoglutarate. L-Glutamate + NAD+ + H2O <=> 2-Oxoglutarate + Ammonia + NADH + H+ (R00243, EC 1.4.1.2). Catalysed by glutamate dehydrogenase: gudB (FJR70_00175).
  Taurine + Pyruvate <=> Sulfoacetaldehyde + L-Alanine (R05652, EC 2.6.1.77). Catalysed by taurine-pyruvate aminotransferase: FJR70_00735.
  L-Alanine <=> Pyruvate. L-Alanine + NAD+ + H2O <=> Pyruvate + Ammonia + NADH + H+ (R00396, EC 1.4.1.1). Catalysed by alanine dehydrogenase: ald (FJR70_16880), ald (FJR70_25190).

Modules complete in this genome
  Phosphate acetyltransferase-acetate kinase pathway, acetyl-CoA => acetate (M00579)
